# Coenzyme metabolism > prenylquinone biosynthesis > ubiquinone biosynthesis

Organism: Actinidia chinensis
Source: MapMan bin assignment (PLAZA 5.0)

Coenzyme metabolism > prenylquinone biosynthesis > ubiquinone biosynthesis > hexaprenyldihydroxybenzoate O-methyltransferase (COQ3) (2):
- Actinidia11187
- Actinidia12819

Coenzyme metabolism > prenylquinone biosynthesis > ubiquinone biosynthesis > C-methyltransferase (COQ5) (1):
Actinidia25713

Coenzyme metabolism > prenylquinone biosynthesis > ubiquinone biosynthesis > hydroxylase (COQ6) (1):
Actinidia35954

Identifier: 7.8.3
Parent bin: Coenzyme metabolism > prenylquinone biosynthesis
Child terms with annotated genes: Coenzyme metabolism > prenylquinone biosynthesis > ubiquinone biosynthesis > hexaprenyldihydroxybenzoate O-methyltransferase (COQ3) (2); Coenzyme metabolism > prenylquinone biosynthesis > ubiquinone biosynthesis > C-methyltransferase (COQ5) (1); Coenzyme metabolism > prenylquinone biosynthesis > ubiquinone biosynthesis > hydroxylase (COQ6) (1)
